Photosystem I in Desulfuromonas soudanensis WTL

Genome GCF_001278055.1 (Thermodesulfobacteriota); 1 of 17 orthologous groups present.

- Ycf37, Photosystem I assembly protein Ycf37, contains TPR repeats (COG5714): DSOUD_RS00705 (WP_053549193.1, 627 aa)
Not found in this genome: PsaA (COG5701), PsaB (COG5702), PsaC (COG5703), PsaD (COG5704), PsaE (COG5705), PsaF (COG5706), PsaI (COG5707), PsaJ (COG5708), PsaK (COG5709), PsaL (COG5710), PsaM (COG5711), Ycf4 (COG5712), Ycf3 (COG5713), Ycf33 (COG5715), LHCA5 (COG5743), PsaX (COG5745)
